Apoptosis - fly - Macaca nemestrina (pig-tailed macaque)
KEGG pathway mni04214
Organism: Macaca nemestrina (pig-tailed macaque) (Eukaryotes > Animals > Mammals > Primates)
The steps and any description are KEGG's general ones. This genome's genes are matched to them by orthology.
Class: Cellular Processes > Cell growth and death

Interactions and regulation (reference wiring, genes placed by orthology)
  Key: -> activation, -| inhibition, => induced expression, =| repressed expression, --- binding, -+- dissociation, ..> indirect effect, -/- lost interaction, ... state change.
  ELF4/ELF1/ELF2 => CASP7
  PRDX2/PRDX4 -| XIAP
  XIAP -| CASP7; TRAF4
  CASP7 -| LMNB1/LMNB2; EIF5; PARP1
  TRAF4 -> MAP3K5
  MAP3K5 -> MAPK10/MAPK9/MAPK8 (indirect effect)
  MAPK10/MAPK9/MAPK8 -> JUN (phosphorylation)
  JUN => DUSP10
  DUSP10 -| MAPK10/MAPK9/MAPK8
  EIF2AK3 -> ATF4
  ATF4 -| XIAP (repression)
  HTRA2 -| XIAP
  CASP8 -> CASP7
  EGFR -> KRAS
  KRAS -> BRAF
  BRAF -> MAPK1/MAPK3
  the complex of STK3 + SAV1 + LATS1/LATS2 -| XIAP (repression)
  ATM -> TP63
  ATR -> TP63
  TRAF6 -> the complex of TAB2 + MAP3K7
  MAP3K7 -> MAP2K7 (phosphorylation)
  MAP2K7 -> MAPK10/MAPK9/MAPK8 (phosphorylation)

Genes
  APAF1 (105463369): apoptotic protease-activating factor 1 isoform X1 [K02084]
  BOK (105473758): Bcl-2-related ovarian killer protein [K02561]
  TRAF6 (105471571): TNF receptor-associated factor 6 [K03175; EC 2.3.2.27]
  EIF5 (105467364): translation initiation factor 5 [K03262]
  PRDX2 (105465997): peroxiredoxin-2 [K03386; EC 1.11.1.24]
  PRDX4 (105478228): LOW QUALITY PROTEIN: peroxiredoxin-4 [K03386; EC 1.11.1.24]
  EGFR (105493061): epidermal growth factor receptor isoform X1 [K04361; EC 2.7.10.1]
  BRAF (105471274): serine/threonine-protein kinase B-raf isoform X1 [K04365; EC 2.7.11.1]
  MAPK1 (105480656): LOW QUALITY PROTEIN: mitogen-activated protein kinase 1 [K04371; EC 2.7.11.24]
  MAPK3 (105482882): mitogen-activated protein kinase 3 [K04371; EC 2.7.11.24]
  ATF4 (105464416): cyclic AMP-dependent transcription factor ATF-4 [K04374]
  CASP7 (105466939): LOW QUALITY PROTEIN: caspase-7 [K04397; EC 3.4.22.60]
  CASP8 (105468105): caspase-8 isoform X1 [K04398; EC 3.4.22.61]
  TAB2 (105489001): TGF-beta-activated kinase 1 and MAP3K7-binding protein 2 isoform X1 [K04404]
  STK3 (105476082): serine/threonine kinase 3 [K04412]
  MAP3K5 (105465677): mitogen-activated protein kinase kinase kinase 5 isoform X1 [K04426; EC 2.7.11.25]
  MAP3K7 (105496641): mitogen-activated protein kinase kinase kinase 7 isoform X1 [K04427; EC 2.7.11.25]
  MAP2K7 (105481345): LOW QUALITY PROTEIN: dual specificity mitogen-activated protein kinase kinase 7 [K04431; EC 2.7.12.2]
  MAPK10 (105479668): mitogen-activated protein kinase 10 isoform X1 [K04440; EC 2.7.11.24]
  MAPK9 (105484084): mitogen-activated protein kinase 9 [K04440; EC 2.7.11.24]
  MAPK8 (105486663): mitogen-activated protein kinase 8 isoform X1 [K04440; EC 2.7.11.24]
  JUN (105495146): transcription factor AP-1 [K04448]
  XIAP (105468434): E3 ubiquitin-protein ligase XIAP [K04725; EC 2.3.2.27]
  AIFM1 (105481451): apoptosis-inducing factor 1 [K04727; EC 1.-.-.-]
  ATM (105493755): serine-protein kinase ATM [K04728; EC 2.7.11.1]
  TSPO (105464324): translocator protein [K05770]
  TSPO2 (105489650): translocator protein 2 [K05770]
  MFN2 (105473173): mitofusin-2 [K06030; EC 3.6.5.-]
  ATR (105469998): serine/threonine-protein kinase ATR [K06640; EC 2.7.11.1]
  LMNB1 (105463166): lamin-B1 [K07611]
  LMNB2 (105485806): lamin-B2 isoform X1 [K07611]
  KRAS (105492133): GTPase KRas isoform X1 [K07827]
  RHOT1 (105485218): mitochondrial Rho GTPase 1 [K07870; EC 3.6.5.-]
  HTRA2 (105465308): serine protease HTRA2, mitochondrial [K08669; EC 3.4.21.108]
  CYCS (105475711): cytochrome c [K08738]
  105477037: cytochrome c [K08738]
  105477715: cytochrome c [K08738]
  105485043: cytochrome c [K08738]
  105486922: cytochrome c [K08738]
  105487609: cytochrome c [K08738]
  105491771: cytochrome c [K08738]
  105495023: cytochrome c [K08738]
  105495842: cytochrome c [K08738]
  105497820: cytochrome c [K08738]
  112428088: cytochrome c [K08738]
  LATS1 (105489007): serine/threonine-protein kinase LATS1 isoform X1 [K08791; EC 2.7.11.1]
  LATS2 (105490304): serine/threonine-protein kinase LATS2 isoform X1 [K08791; EC 2.7.11.1]
  EIF2AK3 (105496025): eukaryotic translation initiation factor 2-alpha kinase 3 [K08860; EC 2.7.11.1]
  ELF4 (105468464): E74-like factor 1/2/4 [K09428]
  ELF1 (105491741): E74-like factor 1/2/4 [K09428]
  ELF2 (105493260): E74-like factor 1/2/4 [K09428]
  TRAF4 (105476400): TNF receptor-associated factor 4 isoform X1 [K09848]
  TP63 (105470866): tumor protein p63 [K10149]
  BIRC6 (105464812): baculoviral IAP repeat-containing protein 6 isoform X1 [K10586; EC 2.3.2.23]
  SAV1 (105481837): scaffold protein salvador [K16686]
  DNM1L (105484280): dynamin-1-like protein isoform X1 [K17065; EC 3.6.5.5]
  DUSP10 (105493474): dual specificity protein phosphatase 10 [K20216; EC 3.1.3.16, 3.1.3.48]
  PARP1 (105478612): poly [ADP-ribose] polymerase 1 [K24070; EC 2.4.2.30]
